# Glycerophospholipid metabolism - Acidiphilium multivorum
KEGG pathway amv00564
Organism: Acidiphilium multivorum (Prokaryotes > Bacteria > Alphaproteobacteria > Acidiphilium)
Derived from the reference map by orthology, which does not show that the pathway is active here.
Only part of this genome's gene assignments is listed here.
Class: Metabolism > Lipid metabolism

Phosphatidylcholine (PC) biosynthesis, PE => PC (module M00091, complete in this genome):
(1) Phosphatidylethanolamine => Phosphatidyl-N-methylethanolamine. S-Adenosyl-L-methionine + Phosphatidylethanolamine <=> S-Adenosyl-L-homocysteine + Phosphatidyl-N-methylethanolamine (R02056, EC 2.1.1.17). Catalysed by phosphatidylethanolamine/phosphatidyl-N-methylethanolamine N-methyltransferase: pmtA (ACMV_24160).
(2) Phosphatidyl-N-methylethanolamine => Phosphatidyl-N-dimethylethanolamine. S-Adenosyl-L-methionine + Phosphatidyl-N-methylethanolamine <=> S-Adenosyl-L-homocysteine + Phosphatidyl-N-dimethylethanolamine (R03424, EC 2.1.1.71). Catalysed by phosphatidylethanolamine/phosphatidyl-N-methylethanolamine N-methyltransferase: pmtA.
(3) Phosphatidyl-N-dimethylethanolamine => Phosphatidylcholine. S-Adenosyl-L-methionine + Phosphatidyl-N-dimethylethanolamine <=> S-Adenosyl-L-homocysteine + Phosphatidylcholine (R01320, EC 2.1.1.71). Catalysed by phosphatidylethanolamine/phosphatidyl-N-methylethanolamine N-methyltransferase: pmtA.

Phosphatidylethanolamine (PE) biosynthesis, PA => PS => PE (module M00093, complete in this genome):
(1) Phosphatidate => CDP-diacylglycerol. CTP + Phosphatidate <=> Diphosphate + CDP-diacylglycerol (R01799, EC 2.7.7.41). Catalysed by phosphatidate cytidylyltransferase: cdsA (ACMV_28810).
(2) CDP-diacylglycerol => Phosphatidylserine. CDP-diacylglycerol + L-Serine <=> CMP + Phosphatidylserine (R01800, EC 2.7.8.8). Catalysed by CDP-diacylglycerol---serine O-phosphatidyltransferase: pssA (ACMV_30140).
(3) Phosphatidylserine => Phosphatidylethanolamine. Phosphatidylserine <=> Phosphatidylethanolamine + CO2 (R02055, EC 4.1.1.65). Catalysed by phosphatidylserine decarboxylase: psd (ACMV_30150).

Further reactions:
- sn-Glycerol 3-phosphate <=> Glycerone phosphate. sn-Glycerol 3-phosphate + NAD+ <=> Glycerone phosphate + NADH + H+ (R00842, EC 1.1.1.94). Catalysed by glycerol-3-phosphate dehydrogenase (NAD(P)+): gpsA (ACMV_15300).
- sn-Glycerol 3-phosphate <=> Glycerone phosphate. sn-Glycerol 3-phosphate + NADP+ <=> Glycerone phosphate + NADPH + H+ (R00844, EC 1.1.1.94). Catalysed by glycerol-3-phosphate dehydrogenase (NAD(P)+): gpsA.
- sn-Glycerol 3-phosphate <=> Glycerone phosphate. sn-Glycerol 3-phosphate + FAD <=> Glycerone phosphate + FADH2 (R00848, EC 1.1.5.3). Catalysed by glycerol-3-phosphate dehydrogenase: glpD (ACMV_27120).
- CDP-diacylglycerol => Phosphatidylglycerophosphate. CDP-diacylglycerol + sn-Glycerol 3-phosphate <=> CMP + Phosphatidylglycerophosphate (R01801, EC 2.7.8.5). Catalysed by CDP-diacylglycerol---glycerol-3-phosphate 3-phosphatidyltransferase: pgsA (ACMV_20660).
- Phosphatidylglycerophosphate => Phosphatidylglycerol. Phosphatidylglycerophosphate + H2O <=> Phosphatidylglycerol + Orthophosphate (R02029, EC 3.1.3.27). Catalysed by phosphatidylglycerophosphatase A: pgpA (ACMV_21530).
- Phosphatidylglycerol => Cardiolipin. 2 Phosphatidylglycerol <=> Cardiolipin + Glycerol (R07390, EC 2.7.8.-). Catalysed by cardiolipin synthase A/B: cls (ACMV_14780).

Modules complete in this genome:
- Phosphatidylcholine (PC) biosynthesis, PE => PC (M00091)
- Phosphatidylethanolamine (PE) biosynthesis, PA => PS => PE (M00093)
